Organism: Pedobacter kyungheensis. Proteins placed by automatic annotation (unreviewed entries).

Sub-pathway: 5-aminolevulinate from L-glutamyl-tRNA(Glu)
Step 1 of 2: glutamyl-tRNA reductase (EC 1.2.1.70). Genes: hemA (OC25_15910, A0A0C1FL20)
  (S)-4-amino-5-oxopentanoate + tRNA(Glu) + NADP(+) = L-glutamyl-tRNA(Glu) + NADPH + H(+) [RHEA:12344]
Step 2 of 2: glutamate-1-semialdehyde 2,1-aminomutase (EC 5.4.3.8). Genes: hemL (OC25_15895, A0A0C1FXQ3)
  (S)-4-amino-5-oxopentanoate = 5-aminolevulinate [RHEA:14265]

Sub-pathway: coproporphyrinogen-III from 5-aminolevulinate
Step 1 of 4: porphobilinogen synthase (EC 4.2.1.24). Genes: OC25_15900 (A0A0C1D601)
  2 5-aminolevulinate = porphobilinogen + 2 H2O + H(+) [RHEA:24064]
Step 4 of 4: uroporphyrinogen decarboxylase (EC 4.1.1.37). Genes: hemE (OC25_15875, A0A0C1FHS1)
  uroporphyrinogen III + 4 H(+) = coproporphyrinogen III + 4 CO2 [RHEA:19865]

Sub-pathway: protoporphyrinogen-IX from coproporphyrinogen-III (AdoMet route)
Step 1 of 1: coproporphyrinogen dehydrogenase (EC 1.3.98.3). Genes: OC25_12300 (A0A0C1DHZ2)
  coproporphyrinogen III + 2 S-adenosyl-L-methionine = protoporphyrinogen IX + 2 5'-deoxyadenosine + 2 L-methionine + 2 CO2 [RHEA:15425]

Sub-pathway: protoporphyrin-IX from protoporphyrinogen-IX
Step 1 of 1. Genes: OC25_26485 (A0A0C1FJN9)
  protoporphyrinogen IX + 3 A = protoporphyrin IX + 3 AH2 [RHEA:62000]

Pathway: protoporphyrin-IX biosynthesis (porphyrin-containing compound metabolism) in Pedobacter kyungheensis.
